EMBL GEMs Thermotoga maritima MSB8: Cellulose Metabolism
Organism: Thermotoga maritima MSB8
4 reactions and 4 genes.
The model file names no subsystems; reactions are grouped by the subsystem or pathway that their identifiers have in BiGG, VMH, KEGG or MetaCyc, so a group may be only a fragment of its pathway.

1. Celluase
   H2O + Cellulose (n=4 repeating units) -> 2 Cellobiose  (cytosol)
   Genes: NP_229324.1

2. Cellobiose phosphorylase, EC 2.4.1.20
   Phosphate + Cellobiose <-> D-Glucose 1-phosphate + D-Glucose  (cytosol)
   Genes: NP_229644.1

3. Celluase
   2 H2O + Cellulose (n=6 repeating units) -> 3 Cellobiose  (cytosol)
   Genes: NP_229324.1

4. Endoglucanase (beta-1,4 glc) (extracellular)
   124 H2O + Celluose (n=500 repeating units, beta-1,4 glc) -> 125 Cellulose (n=4 repeating units)  (extracellular space)
   Genes: NP_228117.1 or NP_229325.1

Genes: NP_229324.1, NP_229644.1, NP_228117.1, NP_229325.1